Organism: Belliella pelovolcani. Proteins placed by automatic annotation (unreviewed entries).

Sub-pathway: chorismate from D-erythrose 4-phosphate and phosphoenolpyruvate
Step 3 of 7: 3-dehydroquinate dehydratase (EC 4.2.1.10). Genes: aroQ (SAMN05421761_10118, A0A1N7JHZ4)
  3-dehydroquinate = 3-dehydroshikimate + H2O [RHEA:21096]
Step 5 of 7: shikimate kinase (EC 2.7.1.71). Genes: aroK (SAMN05421761_106145, A0A1N7MJH0)
  shikimate + ATP = 3-phosphoshikimate + ADP + H(+) [RHEA:13121]
Step 6 of 7: 3-phosphoshikimate 1-carboxyvinyltransferase (EC 2.5.1.19). Genes: SAMN05421761_103149 (A0A1N7L9F0)
  3-phosphoshikimate + phosphoenolpyruvate = 5-O-(1-carboxyvinyl)-3-phosphoshikimate + phosphate [RHEA:21256]
Step 7 of 7: chorismate synthase (EC 4.2.3.5). Genes: aroC (SAMN05421761_102277, A0A1N7KR70)
  5-O-(1-carboxyvinyl)-3-phosphoshikimate = chorismate + phosphate [RHEA:21020]

Pathway: chorismate biosynthesis (metabolic intermediate biosynthesis) in Belliella pelovolcani.
